Organism: Solanum lycopersicum
Source: MapMan bin assignment (PLAZA 5.0)

Genes assigned to this bin (1):
- Solyc04g051410.4

MapMan bin: Protein homeostasis > ubiquitin-proteasome system > ubiquitin-fold protein deconjugation > ubiquitin deconjugation > UBP deubiquitinase activities > deubiquitinase (UBP27)
Identifier: 19.2.3.1.1.12
Parent bin: Protein homeostasis > ubiquitin-proteasome system > ubiquitin-fold protein deconjugation > ubiquitin deconjugation > UBP deubiquitinase activities
